Adenosylcobalamin biosynthesis in Phocaeicola coprophilus DSM 18228 = JCM 13818

Class: Cofactor biosynthesis. Proteins placed by automatic annotation (unreviewed entries).

Sub-pathway: cob(II)yrinate a,c-diamide from sirohydrochlorin (anaerobic route)
Step 10 of 10: cobyrinate a,c-diamide synthase (glutamine-hydrolyzing) (EC 6.3.5.11). Genes: cobB (BACCOPRO_01734, S0FCW1)
  cob(II)yrinate + 2 L-glutamine + 2 ATP + 2 H2O = cob(II)yrinate a,c diamide + 2 L-glutamate + 2 ADP + 2 phosphate + 2 H(+) [RHEA:26289]

Sub-pathway: adenosylcobalamin from cob(II)yrinate a,c-diamide
Step 2 of 7: corrinoid adenosyltransferase (EC 2.5.1.17). Genes: BACCOPRO_00118 (S0F408)
  2 cob(II)alamin + reduced [electron-transfer flavoprotein] + 2 ATP = 2 adenosylcob(III)alamin + 2 triphosphate + oxidized [electron-transfer flavoprotein] + 3 H(+) [RHEA:28671]
  2 cob(II)yrinate a,c diamide + reduced [electron-transfer flavoprotein] + 2 ATP = 2 adenosylcob(III)yrinate a,c-diamide + 2 triphosphate + oxidized [electron-transfer flavoprotein] + 3 H(+) [RHEA:11528]
Step 5 of 7: adenosylcobinamide-phosphate guanylyltransferase (EC 2.7.7.62); adenosylcobinamide kinase (EC 2.7.1.156). Genes: cobU (BACCOPRO_01700, S0F766)
  adenosylcob(III)inamide phosphate + GTP + H(+) = adenosylcob(III)inamide-GDP + diphosphate [RHEA:22712]
  adenosylcob(III)inamide + ATP = adenosylcob(III)inamide phosphate + ADP + H(+) [RHEA:15769]
  adenosylcob(III)inamide + GTP = adenosylcob(III)inamide phosphate + GDP + H(+) [RHEA:15765]
Step 7 of 7: adenosylcobinamide-GDP ribazoletransferase (EC 2.7.8.26). Genes: cobS (BACCOPRO_01702, S0F7Y6)
  alpha-ribazole + adenosylcob(III)inamide-GDP = adenosylcob(III)alamin + GMP + H(+) [RHEA:16049]
  alpha-ribazole 5'-phosphate + adenosylcob(III)inamide-GDP = adenosylcob(III)alamin 5'-phosphate + GMP + H(+) [RHEA:23560]

Not placed at a step:
Other members. Genes: cobD (BACCOPRO_01731, S0F790), cobQ (BACCOPRO_01733, S0F808)
